Integrated stress response (ISR) signaling pathway - Thermoleptolyngbya sichuanensis
KEGG pathway theu04156
Organism: Thermoleptolyngbya sichuanensis (Prokaryotes > Bacteria > Cyanobacteriota > Thermoleptolyngbya)
Genes are placed on KEGG's reference pathway by orthology. The organism may not use every step.
Class: Cellular Processes > Cell growth and death

Genes:
- htpG (HPC62_03625): molecular chaperone HtpG [K04079]
- HPC62_09330: tRNA-Met [K14230]
- HPC62_18430: tRNA-Ile [K14230]
- HPC62_21270: tRNA-Met [K14230]
- dnaK (HPC62_20725): molecular chaperone DnaK [K04043]
- groL (HPC62_02935): chaperonin GroEL [K04077; EC 5.6.1.7]
- groL (HPC62_13130): chaperonin GroEL [K04077; EC 5.6.1.7]
